# Spliceosome - Lactuca sativa (garden lettuce)
KEGG pathway lsv03040
Organism: Lactuca sativa (garden lettuce) (Eukaryotes > Plants > Eudicots > Daisy family)
Derived from the reference map by orthology, which does not show that the pathway is active here.
Class: Genetic Information Processing > Transcription

After transcription, eukaryotic mRNA precursors contain protein-coding exons and noncoding introns. In the following splicing, introns are excised and exons are joined by a macromolecular complex, the spliceosome. The standard spliceosome is made up of five small nuclear ribonucleoproteins (snRNPs), U1, U2, U4, U5, and U6 snRNPs, and several spliceosome-associated proteins (SAPs). Spliceosomes are not a simple stable complex, but a dynamic family of particles that assemble on the mRNA precursor and help fold it into a conformation that allows transesterification to proceed. Various spliceosome forms (e.g. A-, B- and C-complexes) have been identified.

Genes:
111898915: U1 spliceosomal RNA [K14276]
111884789: U1 spliceosomal RNA [K14276]
111884790: U1 spliceosomal RNA [K14276]
111884711: U1 spliceosomal RNA [K14276]
111884720: U1 spliceosomal RNA [K14276]
111884712: U1 spliceosomal RNA [K14276]
111892329: U1 spliceosomal RNA [K14276]
111892136: U1 spliceosomal RNA [K14276]
111884717: U1 spliceosomal RNA [K14276]
111884719: U1 spliceosomal RNA [K14276]
111890689: U2 spliceosomal RNA [K14277]
111888101: U2 spliceosomal RNA [K14277]
111876335: U2 spliceosomal RNA [K14277]
111909866: U2 spliceosomal RNA [K14277]
111890688: U2 spliceosomal RNA [K14277]
111876900: U2 spliceosomal RNA [K14277]
111919802: U4 spliceosomal RNA [K14278]
111879901: U4 spliceosomal RNA [K14278]
111902610: U4 spliceosomal RNA [K14278]
LOC111919261 (111919261): U5 spliceosomal RNA [K14279]
LOC111880544 (111880544): U5 spliceosomal RNA [K14279]
LOC111880543 (111880543): U5 spliceosomal RNA [K14279]
LOC111919265 (111919265): U5 spliceosomal RNA [K14279]
LOC111919266 (111919266): U5 spliceosomal RNA [K14279]
111896037: U6 spliceosomal RNA [K14280]
111884323: U6 spliceosomal RNA [K14280]
111890565: U6 spliceosomal RNA [K14280]
111908460: U6 spliceosomal RNA [K14280]
111878798: U6 spliceosomal RNA [K14280]
111884322: U6 spliceosomal RNA [K14280]
111914326: U6 spliceosomal RNA [K14280]
111897493: U6 spliceosomal RNA [K14280]
111911168: U6 spliceosomal RNA [K14280]
111875900: U6 spliceosomal RNA [K14280]
111899114: DEAD-box ATP-dependent RNA helicase 42 [K12811; EC 5.6.2.7]
LOC111898378 (111898378): DEAD-box ATP-dependent RNA helicase 15 [K12812; EC 5.6.2.7]
LOC111907442 (111907442): DEAD-box ATP-dependent RNA helicase 15 [K12812; EC 5.6.2.7]
LOC111907483 (111907483): pre-mRNA-splicing factor ATP-dependent RNA helicase DEAH1 isoform X1 [K12813; EC 5.6.2.6]
LOC111882209 (111882209): pre-mRNA-splicing factor ATP-dependent RNA helicase DEAH1 isoform X1 [K12813; EC 5.6.2.6]
EMB3011 (111889836): pre-mRNA-splicing factor ATP-dependent RNA helicase DEAH7 [K12815; EC 5.6.2.6]
111921203: uncharacterized protein LOC111921203 isoform X1 [K12816]
111917637: uncharacterized protein LOC111917637 [K12817]
111899678: pre-mRNA-splicing factor ATP-dependent RNA helicase DEAH10 [K12818; EC 5.6.2.6]
111905542: probable pre-mRNA-splicing factor ATP-dependent RNA helicase DEAH5 [K12818; EC 5.6.2.6]
111906272: probable pre-mRNA-splicing factor ATP-dependent RNA helicase DEAH4 isoform X1 [K12818; EC 5.6.2.6]
111876611: ATP-dependent RNA helicase DEAH11, chloroplastic [K12818; EC 5.6.2.6]
111884905: pre-mRNA-splicing factor SLU7 [K12819]
111902098: LOW QUALITY PROTEIN: uncharacterized protein LOC111902098 [K12819]
LOC111882621 (111882621): probable pre-mRNA-splicing factor ATP-dependent RNA helicase DEAH2 isoform X1 [K12820; EC 5.6.2.6]
LOC111887016 (111887016): probable pre-mRNA-splicing factor ATP-dependent RNA helicase DEAH2 isoform X1 [K12820; EC 5.6.2.6]
LOC111898104 (111898104): uncharacterized protein LOC111898104 [K11086]
LOC111913215 (111913215): uncharacterized protein LOC111913215 [K11086]
LOC111882531 (111882531): uncharacterized protein LOC111882531 [K11086]
LOC111884756 (111884756): small nuclear ribonucleoprotein SmD1a [K11087]
LOC111886435 (111886435): small nuclear ribonucleoprotein SmD1a [K11087]
LOC111883104 (111883104): uncharacterized protein LOC111883104 [K11096]
111908477: small nuclear ribonucleoprotein SmD3b [K11088]
111878448: small nuclear ribonucleoprotein SmD3b [K11088]
LOC111910382 (111910382): uncharacterized protein LOC111910382 [K11097]
LOC111913910 (111913910): uncharacterized protein LOC111913910 [K11097]
LOC111899763 (111899763): probable small nuclear ribonucleoprotein F [K11098]
LOC111899764 (111899764): probable small nuclear ribonucleoprotein F [K11098]
111882600: probable small nuclear ribonucleoprotein G [K11099]
U1-70K (111902965): U1 small nuclear ribonucleoprotein 70 kDa [K11093]
U1A (111911553): U1 small nuclear ribonucleoprotein A [K11091]
111892469: U1 small nuclear ribonucleoprotein C [K11095]
111894694: pre-mRNA-processing protein 40A isoform X1 [K12821]
111908857: pre-mRNA-processing protein 40A isoform X1 [K12821]
111879625: pre-mRNA-processing protein 40A [K12821]
111883951: RNA-binding motif protein 25 isoform X1 [K12822]
RH20 (111900052): DEAD-box ATP-dependent RNA helicase 20 [K12823; EC 5.6.2.7]
111907025: DEAD-box ATP-dependent RNA helicase 20 [K12823; EC 5.6.2.7]
111914197: DEAD-box ATP-dependent RNA helicase 14 [K12823; EC 5.6.2.7]
111876414: DEAD-box ATP-dependent RNA helicase 14 [K12823; EC 5.6.2.7]
111878741: DEAD-box ATP-dependent RNA helicase 20 [K12823; EC 5.6.2.7]
111883073: ATP-dependent RNA helicase-like protein DB10 [K12823; EC 5.6.2.7]
PRP40C (111909092): pre-mRNA-processing protein 40C [K12824]
TAF15B (111912842): transcription initiation factor TFIID subunit 15b [K13098]
U2A' (111914842): U2 small nuclear ribonucleoprotein A' [K11092]
U2B'' (111876502): U2 small nuclear ribonucleoprotein B'' [K11094]
LOC111880285 (111880285): probable splicing factor 3A subunit 1 [K12825]
LOC111913157 (111913157): uncharacterized protein LOC111913157 [K12826]
ATO (111918003): splicing factor SF3a60 homolog [K12827]
111912055: uncharacterized protein LOC111912055 [K12828]
111901003: uncharacterized protein LOC111901003 [K12829]
111888959: spliceosome-associated protein 130 A [K12830]
111917529: DNA damage-binding protein 1b [K12830]
EMB2444 (111915649): uncharacterized protein LOC111915649 [K12831]
111913432: spliceosome-associated protein 49 [K12831]
111908798: uncharacterized protein LOC111908798 [K12831]
LOC111897021 (111897021): uncharacterized protein At4g14342 [K12832]
LOC111878291 (111878291): uncharacterized protein At4g14342 [K12832]
LOC111911730 (111911730): splicing factor 3B subunit 6-like protein [K12833]
LOC111876969 (111876969): splicing factor 3B subunit 6-like protein [K12833]
111909810: PHD finger-like domain-containing protein 5A [K12834]
LOC111896589 (111896589): DEAD-box ATP-dependent RNA helicase 24 isoform X1 [K12835; EC 5.6.2.7]
LOC111898036 (111898036): splicing factor U2af small subunit B [K12836]
LOC111896650 (111896650): splicing factor U2af small subunit B isoform X1 [K12836]
LOC111906569 (111906569): splicing factor U2af small subunit B [K12836]
111905524: splicing factor U2af large subunit B isoform X4 [K12837]
ATU2AF65A (111901854): splicing factor U2af large subunit B isoform X1 [K12837]
111885918: uncharacterized protein LOC111885918 [K12837]
LOC111886146 (111886146): uncharacterized protein LOC111886146 isoform X1 [K12839]
DRT111 (111882494): DNA-damage-repair/toleration protein DRT111, chloroplastic [K12840]
111908099: protein RRC1 [K12842]
LSM2 (111892187): sm-like protein LSM2 [K12621]
LOC111897034 (111897034): sm-like protein LSM3B [K12622]
EMB1644 (111917941): sm-like protein LSM4 [K12623]
SAD1 (111907677): sm-like protein LSM5 [K12624]
LOC111885284 (111885284): sm-like protein LSM36B [K12625]
EMB2816 (111886833): sm-like protein LSM7 [K12626]
LOC111895819 (111895819): sm-like protein LSM8 [K12627]
LOC111916180 (111916180): sm-like protein LSM8 [K12627]
111918584: protein RDM16 isoform X1 [K12843]
LIS (111879966): U4/U6 small nuclear ribonucleoprotein PRP4-like protein [K12662]
111891895: peptidyl-prolyl cis-trans isomerase CYP22 [K09567; EC 5.2.1.8]
111898177: U4/U6 small nuclear ribonucleoprotein Prp31 homolog [K12844]
111913699: U4/U6 small nuclear ribonucleoprotein Prp31 homolog [K12844]
LOC111887214 (111887214): uncharacterized protein LOC111887214 [K12845]
LOC111887406 (111887406): uncharacterized protein LOC111887406 [K12845]
111909596: uncharacterized protein LOC111909596 [K12846]
LOC111890930 (111890930): uncharacterized protein LOC111890930 [K12847]
DOT2 (111915205): SART-1 family protein DOT2 [K11984]
111908717: uncharacterized protein LOC111908717 [K12848]
LOC111894942 (111894942): pre-mRNA-splicing factor 38 [K12849]
ATSRL1 (111913196): pre-mRNA splicing factor SR-like 1 isoform X1 [K12850]
111881884: 110 kDa U5 small nuclear ribonucleoprotein component CLO [K12852]
111920827: DExH-box ATP-dependent RNA helicase DExH12 [K12854; EC 5.6.2.6]
111920828: DExH-box ATP-dependent RNA helicase DExH12 [K12854; EC 5.6.2.6]
EMB2770 (111885946): protein STABILIZED1 [K12855]
SUS2 (111909745): pre-mRNA-processing-splicing factor 8A [K12856]
111909090: uncharacterized protein LOC111909090 [K12857]
111912356: DEAD-box ATP-dependent RNA helicase 21 [K12858; EC 5.6.2.7]
111912357: DEAD-box ATP-dependent RNA helicase 21 [K12858; EC 5.6.2.7]
YLS8 (111889063): thioredoxin-like protein YLS8 [K12859]
LOC111885924 (111885924): pre-mRNA-processing factor 19 [K10599; EC 2.3.2.27]
CDC5 (111910985): cell division cycle 5-like protein [K12860]
MOS4 (111918459): pre-mRNA-splicing factor SPF27 homolog [K12861]
PRL1 (111878538): protein pleiotropic regulatory locus 1 isoform X1 [K12862]
LOC111895144 (111895144): uncharacterized protein LOC111895144 [K12863]
LOC111892495 (111892495): uncharacterized protein LOC111892495 isoform X1 [K12863]
LOC111895808 (111895808): uncharacterized protein LOC111895808 [K12864]
LOC111895816 (111895816): uncharacterized protein LOC111895816 [K12864]
LOC111898053 (111898053): heat shock cognate 70 kDa protein [K03283]
LOC111898231 (111898231): heat shock 70 kDa protein 18 [K03283]
LOC111898261 (111898261): heat shock cognate 70 kDa protein [K03283]
LOC111898268 (111898268): heat shock 70 kDa protein 1 isoform X1 [K03283]
LOC111893550 (111893550): heat shock cognate 70 kDa protein isoform X1 [K03283]
LOC111893566 (111893566): heat shock cognate 70 kDa protein [K03283]
LOC111917547 (111917547): heat shock cognate 70 kDa protein [K03283]
LOC111917574 (111917574): heat shock cognate 70 kDa protein isoform X1 [K03283]
LOC111917853 (111917853): heat shock cognate 70 kDa protein [K03283]
LOC111912265 (111912265): heat shock cognate 70 kDa protein 2 [K03283]
LOC111916290 (111916290): heat shock 70 kDa protein 1 [K03283]
LOC111902198 (111902198): heat shock cognate 70 kDa protein 2 [K03283]
LOC111906912 (111906912): heat shock 70 kDa protein 3 [K03283]
LOC111909431 (111909431): heat shock cognate 70 kDa protein 2 [K03283]
LOC111909432 (111909432): heat shock cognate 70 kDa protein 2 [K03283]
LOC111909434 (111909434): heat shock cognate 70 kDa protein 2 [K03283]
LOC111909436 (111909436): heat shock cognate 70 kDa protein 2 [K03283]
LOC111901569 (111901569): stromal 70 kDa heat shock-related protein, chloroplastic [K03283]
LOC111917581 (111917581): heat shock cognate 70 kDa protein [K03283]
LOC122194439 (122194439): heat shock cognate 70 kDa protein [K03283]
LOC111898273 (111898273): heat shock cognate 70 kDa protein [K03283]
LOC111878006 (111878006): stromal 70 kDa heat shock-related protein, chloroplastic [K03283]
LOC111878143 (111878143): heat shock cognate 70 kDa protein [K03283]
LOC111878184 (111878184): heat shock 70 kDa protein [K03283]
LOC111878707 (111878707): heat shock 70 kDa protein 3 [K03283]
LOC111879003 (111879003): stromal 70 kDa heat shock-related protein, chloroplastic [K03283]
LOC111881479 (111881479): heat shock cognate 70 kDa protein [K03283]
LOC111881480 (111881480): heat shock 70 kDa protein 3 [K03283]
LOC111882729 (111882729): heat shock 70 kDa protein 1 [K03283]
LOC111884617 (111884617): heat shock cognate 70 kDa protein [K03283]
LOC111885154 (111885154): LOW QUALITY PROTEIN: heat shock 70 kDa protein 3 [K03283]
LOC111885224 (111885224): heat shock cognate 70 kDa protein 2 [K03283]
LOC111885259 (111885259): heat shock 70 kDa protein 3 [K03283]
LOC111887647 (111887647): heat shock cognate 70 kDa protein [K03283]
LOC111887649 (111887649): heat shock cognate 70 kDa protein [K03283]
LOC111893320 (111893320): heat shock cognate 70 kDa protein 2-like [K03283]
LOC111879632 (111879632): uncharacterized protein LOC111879632 [K12865]
LOC111905286 (111905286): SNW/SKI-interacting protein A [K06063]
SKIP (111905288): SNW/SKI-interacting protein A [K06063]
111900559: uncharacterized protein LOC111900559 [K12867]
111899633: uncharacterized protein LOC111899633 [K12868]
111918776: uncharacterized protein LOC111918776 [K12869]
LOC111915035 (111915035): uncharacterized protein LOC111915035 [K12870]
LOC111884703 (111884703): peptidyl-prolyl cis-trans isomerase CYP18-2 [K12733; EC 5.2.1.8]
111902771: uncharacterized protein LOC111902771 [K12871]
111903655: zinc finger CCCH domain-containing protein 49 [K12872]
111879004: zinc finger CCCH domain-containing protein 40 [K12872]
111894425: protein BUD31 homolog 2 [K12873]
111905021: protein BUD31 homolog 2 [K12873]
EMB2765 (111914757): uncharacterized protein LOC111914757 [K12874]
LOC111906474 (111906474): formin-like protein 5 [K12875]
LOC111882882 (111882882): uncharacterized protein LOC111882882 [K12875]
EIF4A-III (111884374): eukaryotic initiation factor 4A-3 [K13025; EC 5.6.2.7]
LOC111889612 (111889612): RNA-binding protein Y14A [K12876]
LOC111894084 (111894084): RNA-binding protein Y14A [K12876]
LOC111892125 (111892125): protein mago nashi homolog [K12877]
LOC111902132 (111902132): protein mago nashi homolog [K12877]
THO1 (111900437): THO complex subunit 1 isoform X2 [K12878]
THO2 (111918601): THO complex subunit 2 isoform X1 [K12879]
TEX1 (111904299): THO complex subunit 3 isoform X1 [K12880]
LOC111912256 (111912256): THO complex subunit 4B [K12881]
LOC111906182 (111906182): THO complex subunit 4D [K12881]
LOC111909443 (111909443): THO complex subunit 4A [K12881]
ALY4 (111883398): THO complex subunit 4D [K12881]
LOC111887454 (111887454): THO complex subunit 4A [K12881]
ABH1 (111884951): nuclear cap-binding protein subunit 1 [K12882]
111915390: nuclear cap-binding protein subunit 2 [K12883]
CBP20 (111916394): nuclear cap-binding protein subunit 2 [K12883]
LOC111889051 (111889051): heterogeneous nuclear ribonucleoprotein 1 [K12741]
LOC111889793 (111889793): uncharacterized protein LOC111889793 [K12741]
LOC111892053 (111892053): UBP1-associated protein 2C [K12741]
LOC111890357 (111890357): glycine-rich RNA-binding protein 4, mitochondrial [K12741]
LOC111894242 (111894242): UBP1-associated protein 2A [K12741]
LOC111910496 (111910496): glycine-rich RNA-binding protein 3, mitochondrial [K12741]
LOC111902272 (111902272): glycine-rich RNA-binding protein 10 [K12741]
LOC111900495 (111900495): uncharacterized protein LOC111900495 [K12741]
LOC111900960 (111900960): UBP1-associated protein 2C isoform X1 [K12741]
LOC111901335 (111901335): UBP1-associated protein 2A [K12741]
LOC111877017 (111877017): UBP1-associated protein 2A [K12741]
LOC111883374 (111883374): UBP1-associated protein 2A [K12741]
LOC111884858 (111884858): UBP1-associated protein 2C [K12741]
SR34 (111896094): serine/arginine-rich-splicing factor SR34 isoform X2 [K12890]
LOC111890729 (111890729): serine/arginine-rich splicing factor SR30 [K12890]
SR34A (111920390): serine/arginine-rich splicing factor SR34A [K12890]
LOC111921496 (111921496): serine/arginine-rich-splicing factor SR34 isoform X1 [K12890]
111921257: serine/arginine-rich splicing factor SC35 [K12891]
111910664: uncharacterized protein LOC111910664 [K12891]
111899530: serine/arginine-rich splicing factor SC35 [K12891]
111878286: serine/arginine-rich splicing factor SC35 isoform X1 [K12891]
RS31 (111903667): serine/arginine-rich splicing factor RS31 [K12893]
RS41 (111904013): serine/arginine-rich splicing factor RS40 isoform X2 [K12893]
LOC111888263 (111888263): serine/arginine-rich splicing factor RS2Z33 [K12896]
LOC111917194 (111917194): serine/arginine-rich splicing factor RSZ22A [K12896]
LOC111884207 (111884207): serine/arginine-rich splicing factor RSZ21 isoform X1 [K12896]
LOC111887216 (111887216): serine/arginine-rich splicing factor RSZ22 [K12896]
LOC111887538 (111887538): serine/arginine-rich splicing factor RS2Z32 isoform X1 [K12896]
LOC111902569 (111902569): serine/arginine-rich splicing factor SR45a [K12897]
111898591: serine/arginine-rich SC35-like splicing factor SCL30A [K12900]
SCL28 (111898931): serine/arginine-rich SC35-like splicing factor SCL28 [K12900]
SCL30 (111905749): serine/arginine-rich SC35-like splicing factor SCL30 [K12900]
SCL33 (111903304): serine/arginine-rich SC35-like splicing factor SCL30A [K12900]
111900736: serine/arginine-rich SC35-like splicing factor SCL33 [K12900]
